Organism: Xenopus tropicalis

Inferred computationally, by protein orthology, from the curated human pathway; names of forms and residue numbers follow that pathway's proteins.

Steps in order:

Reaction 1: AKT-phosphorylated FOXO1,FOXO3,FOXO4 translocate to the cytosol
Inputs: p-T24,S256,S319-FOXO1,p-T32,S253,S315-FOXO3,p-T32,S197,S262-FOXO4,(p-T26,S184-FOXO6) [nucleoplasm]
Outputs: p-T24,S256,S319-FOXO1,p-T32,S253,S315-FOXO3,p-T32,S197,S262-FOXO4 [cytosol]
Where:
  p-T24,S256,S319-FOXO1,p-T32,S253,S315-FOXO3,p-T32,S197,S262-FOXO4,(p-T26,S184-FOXO6) = any of phospho-foxo1, phospho-foxo3 {O-phospho-L-serine at 253, O-phospho-L-serine at 315, O-phospho-L-threonine at 32}, phospho-foxo4
  phospho-foxo1: with O-phospho-L-threonine at 24, O-phospho-L-serine at 256, O-phospho-L-serine at 319
  phospho-foxo4: with O-phospho-L-serine at 197, O-phospho-L-serine at 262, O-phospho-L-threonine at 32
  p-T24,S256,S319-FOXO1,p-T32,S253,S315-FOXO3,p-T32,S197,S262-FOXO4 = any of phospho-foxo1, phospho-foxo3 {O-phospho-L-serine at 253, O-phospho-L-serine at 315, O-phospho-L-threonine at 32}, phospho-foxo4
Evidence (PubMed): 15987244, 16114898, 16272144, 10102273, 12857750, 10358075
Next: step 2, step 4, step 3

Reaction 2: 14-3-3 proteins bind AKT-phosphorylated FOXO3
Inputs: phospho-foxo3 {O-phospho-L-serine at 253, O-phospho-L-serine at 315, O-phospho-L-threonine at 32} + YWHAZ dimer,YWHAQ dimer,SFN dimer
Outputs: p-T32,S253,S315-FOXO3:YWHAZ,YWHAQ,SFN
Takes place in: cytosol
Where:
  YWHAZ dimer,YWHAQ dimer,SFN dimer = any of SFN dimer, YWHAQ dimer, YWHAZ dimer
  SFN dimer = complex of 2 ywhaq
  YWHAQ dimer = complex of 2 YWHAQ
  YWHAZ dimer = complex of 2 YWHAZ
  p-T32,S253,S315-FOXO3:YWHAZ,YWHAQ,SFN = complex of phospho-foxo3 {O-phospho-L-serine at 253, O-phospho-L-serine at 315, O-phospho-L-threonine at 32}, YWHAZ dimer,YWHAQ dimer,SFN dimer
Evidence (PubMed): 14701673, 10102273

Reaction 3: 14-3-3 proteins bind AKT-phosphorylated FOXO4
Inputs: phospho-foxo4 + YWHAZ dimer
Outputs: p-T32,S197,S262-FOXO4:YWHAZ dimer
Takes place in: cytosol
Where:
  p-T32,S197,S262-FOXO4:YWHAZ dimer = complex of phospho-foxo4, YWHAZ dimer
Evidence (PubMed): 16114898, 19416966, 17244620

Reaction 4: 14-3-3 proteins bind AKT-phosphorylated FOXO1
Inputs: YWHAZ dimer,YWHAQ dimer,YWHAG dimer,YWHAB dimer + phospho-foxo1
Outputs: p-T24,S256,S319-FOXO1:YWHAZ,YWHAQ,YWHAG,YWHAB
Takes place in: cytosol
Where:
  YWHAZ dimer,YWHAQ dimer,YWHAG dimer,YWHAB dimer = any of YWHAZ dimer, YWHAQ dimer, YWHAG dimer, YWHAB dimer
  YWHAG dimer = complex of 2 YWHAG
  YWHAB dimer = complex of 2 YWHAB
  p-T24,S256,S319-FOXO1:YWHAZ,YWHAQ,YWHAG,YWHAB = complex of YWHAZ dimer,YWHAQ dimer,YWHAG dimer,YWHAB dimer, phospho-foxo1
Evidence (PubMed): 11237865

Members (7): foxo1, foxo3, foxo4, ywhab, ywhag, ywhaq, ywhaz

Name of the pathway: Regulation of localization of FOXO transcription factors
Reactome R-XTR-9614399

Part of: FOXO-mediated transcription

Evidence (PubMed): 10217147, 15987244, 14701673, 16114898, 10102273, 19416966, 17244620, 11237865, 12857750, 10358075